UDP-alpha-D-xylose biosynthesis in Mizuhopecten yessoensis

Class: Nucleotide-sugar biosynthesis. Proteins placed by automatic annotation (unreviewed entries).

Sub-pathway: UDP-alpha-D-xylose from UDP-alpha-D-glucuronate
Step 1 of 1: UDP-glucuronate decarboxylase (EC 4.1.1.35). Genes: KP79_PYT20121 (A0A210PTH7)
  UDP-alpha-D-glucuronate + H(+) = UDP-alpha-D-xylose + CO2 [RHEA:23916]
